L-lysine biosynthesis via AAA pathway in Flavobacterium fluvii

Class: Amino-acid biosynthesis. Proteins placed by automatic annotation (unreviewed entries).

Sub-pathway: L-lysine from L-alpha-aminoadipate (fungal route)
Step 3 of 3: saccharopine dehydrogenase (NAD(+), L-lysine-forming) (EC 1.5.1.7). Genes: SAMN05443549_11317 (A0A1M5PTJ4)
  L-saccharopine + NAD(+) + H2O = L-lysine + 2-oxoglutarate + NADH + H(+) [RHEA:12440]
